# Vesicle trafficking > exocytic trafficking > Exocyst complex > component EXO70

Organism: Setaria italica
Source: MapMan bin assignment (PLAZA 5.0)

Genes assigned to this bin (28):
- Seita.4G113200
- Seita.6G212800
- Seita.7G292600
- Seita.3G007900
- Seita.5G366200
- Seita.6G171200
- Seita.8G040000
- Seita.5G432200
- Seita.4G117500
- Seita.5G431300
- Seita.6G222200
- Seita.3G207400
- Seita.5G419600
- Seita.9G386900
- Seita.5G432000
- Seita.1G167500
- Seita.2G217900
- Seita.7G295900
- Seita.9G423500
- Seita.5G366100
- Seita.8G045500
- Seita.3G008100
- Seita.5G432100
- Seita.4G244700
- Seita.5G328000
- Seita.1G088800
- Seita.7G070200
- Seita.5G419400

Identifier: 22.5.1.1
Parent bin: Vesicle trafficking > exocytic trafficking > Exocyst complex
